L-arabinose degradation via L-ribulose in Micromonospora endolithica

Class: Carbohydrate degradation. Proteins placed by automatic annotation (unreviewed entries).

Sub-pathway: D-xylulose 5-phosphate from L-arabinose (bacterial route)
Step 1 of 3: L-arabinose isomerase (EC 5.3.1.4). Genes: araA (D7223_13625, A0A3A9ZGX9)
  beta-L-arabinopyranose = L-ribulose [RHEA:14821]
Step 2 of 3: ribulokinase (EC 2.7.1.16). Genes: araB (D7223_13595, A0A3A9ZK41)
  D-ribulose + ATP = D-ribulose 5-phosphate + ADP + H(+) [RHEA:17601]
  L-ribulose + ATP = L-ribulose 5-phosphate + ADP + H(+) [RHEA:22072]
